Lipoprotein biosynthesis (signal peptide cleavage) in Terribacillus aidingensis

Class: Protein modification. Proteins placed by automatic annotation (unreviewed entries).

Other members. Genes: lspA (SAMN05421503_1217, A0A285NIU4)
